Pyridoxal 5'-phosphate biosynthesis in Linnemannia elongata AG-77

Class: Cofactor biosynthesis. Proteins placed by automatic annotation (unreviewed entries).

Member: pyridoxal 5'-phosphate synthase (glutamine hydrolyzing) (EC 4.3.3.6). Genes: K457DRAFT_139121 (A0A197JSQ7), K457DRAFT_135098 (A0A197K4Y8)
  aldehydo-D-ribose 5-phosphate + D-glyceraldehyde 3-phosphate + L-glutamine = pyridoxal 5'-phosphate + L-glutamate + phosphate + 3 H2O + H(+) [RHEA:31507]
